A KEGG organism pathway
Organism: Haliotis rubra (blacklip abalone) (Eukaryotes > Animals > other Protostomes > Mollusks)
Genes are placed on KEGG's reference pathway by orthology. The organism may not use every step.

Reactions:
  beta-Carotene => Retinal. beta-Carotene + Oxygen <=> 2 Retinal (R00032, EC 1.13.11.63). Catalysed by beta-carotene 15,15'-dioxygenase: 124284641, 124284642, 124284668, 124274827.
  Retinal => Retinoate. Retinal + NAD+ + H2O <=> Retinoate + NADH + H+ (R02123, EC 1.2.1.36). Catalysed by retinal dehydrogenase: 124288920, 124289007, 124288919.
  Retinoate => all-trans-Retinoyl-beta-glucuronide. Retinoate + UDP-glucuronate <=> all-trans-Retinoyl-beta-glucuronide + UDP (R02902, EC 2.4.1.17). Catalysed by glucuronosyltransferase: 124254159, 124254160, 124254161, 124254162, 124254167, 124254171, 124254182, 124254190, 124266450, 124266844, 124292152, 124272475, 124272887.
  Retinoate => all-trans-18-Hydroxyretinoic acid. Retinoate + [Reduced NADPH---hemoprotein reductase] + Oxygen <=> all-trans-18-Hydroxyretinoic acid + [Oxidized NADPH---hemoprotein reductase] + H2O (R08390, EC 1.14.14.1, 1.14.14.-). Catalysed by cytochrome P450 family 1 subfamily A1: 124276990, 124268175, 124282406; cytochrome P450 family 2 subfamily C: 124291019, 124281202, 124262364; cytochrome P450 family 3 subfamily A: 124286777, 124286779, 124286783, 124286795, 124286802, 124286806, 124286809, 124263719, 124264464, 124264465, 124264466, 124264470, 124264471, 124265082, 124253624, 124253866, 124265814, 124278061, 124278062, 124278084, 124278086, 124278495, 124279834, 124280060, 124255864, 124255889, 124291272, 124256900, 124280961, 124269548, 124282708, 124282768, 124282769, 124282777, 124282778, 124282779, 124282887, 124271109, 124271110, 124282890, 124272227, 124272229, 124283644, 124283767, 124284397, 124274142; cytochrome P450 family 26 subfamily A: 124267589, 124261138, 124274374, 124274375, 124274379, 124274380; cytochrome P450 family 26 subfamily B: 124281921.
  Retinoate => all-trans-5,6-Epoxyretinoic acid. Retinoate + NADPH + H+ + Oxygen <=> all-trans-5,6-Epoxyretinoic acid + NADP+ + H2O (R08391, EC 1.14.14.1). Catalysed by cytochrome P450 family 3 subfamily A: 124286777, 124286779, 124286783, 124286795, 124286802, 124286806, 124286809, 124263719, 124264464, 124264465, 124264466, 124264470, 124264471, 124265082, 124253624, 124253866, 124265814, 124278061, 124278062, 124278084, 124278086, 124278495, 124279834, 124280060, 124255864, 124255889, 124291272, 124256900, 124280961, 124269548, 124282708, 124282768, 124282769, 124282777, 124282778, 124282779, 124282887, 124271109, 124271110, 124282890, 124272227, 124272229, 124283644, 124283767, 124284397, 124274142.
  Retinoate => all-trans-4-Hydroxyretinoic acid. Retinoate + [Reduced NADPH---hemoprotein reductase] + Oxygen <=> all-trans-4-Hydroxyretinoic acid + [Oxidized NADPH---hemoprotein reductase] + H2O (R08392, EC 1.14.14.1, 1.14.14.-). Catalysed by cytochrome P450 family 1 subfamily A1: 124276990, 124268175, 124282406; cytochrome P450 family 2 subfamily C: 124291019, 124281202, 124262364; cytochrome P450 family 3 subfamily A: 124286777, 124286779, 124286783, 124286795, 124286802, 124286806, 124286809, 124263719, 124264464, 124264465, 124264466, 124264470, 124264471, 124265082, 124253624, 124253866, 124265814, 124278061, 124278062, 124278084, 124278086, 124278495, 124279834, 124280060, 124255864, 124255889, 124291272, 124256900, 124280961, 124269548, 124282708, 124282768, 124282769, 124282777, 124282778, 124282779, 124282887, 124271109, 124271110, 124282890, 124272227, 124272229, 124283644, 124283767, 124284397, 124274142; cytochrome P450 family 26 subfamily A: 124267589, 124261138, 124274374, 124274375, 124274379, 124274380; cytochrome P450 family 26 subfamily B: 124281921.
  11-cis-Retinol => 11-cis-Retinyl palmitate. Palmitoyl-CoA + 11-cis-Retinol <=> CoA + 11-cis-Retinyl palmitate (R08381, EC 2.3.1.76). Catalysed by diacylglycerol O-acyltransferase 1: 124262929.
  9-cis-Retinal => 9-cis-Retinoic acid. 9-cis-Retinal + NAD+ + H2O <=> 9-cis-Retinoic acid + NADH + H+ (R08385, EC 1.2.1.36). Catalysed by retinal dehydrogenase: 124288920, 124289007, 124288919.
  9-cis-Retinol <=> 9-cis-Retinal. 9-cis-Retinol + NADP+ <=> 9-cis-Retinal + NADPH + H+ (R08383, EC 1.1.1.-). Catalysed by dehydrogenase/reductase SDR family member 4: 124254246; retinol dehydrogenase 12: 124290118, 124267212, 124290430, 124285180, 124267075.
  Retinol <=> Retinal. Retinol + NAD+ <=> Retinal + NADH + H+ (R02124, EC 1.1.1.1, 1.1.1.105). Catalysed by S-(hydroxymethyl)glutathione dehydrogenase / alcohol dehydrogenase: 124291761; retinol dehydrogenase 16: 124278162, 124278167, 124278168, 124281125; 17beta-estradiol 17-dehydrogenase / all-trans-retinol dehydrogenase (NAD+) / 3alpha(17beta)-hydroxysteroid dehydrogenase (NAD+): 124278165; all-trans-retinol dehydrogenase (NAD+): 124289002, 124280962, 124269994, 124269995.
  Retinol => Retinyl ester. Acyl-CoA + Retinol <=> CoA + Retinyl ester (R02366, EC 2.3.1.76). Catalysed by diacylglycerol O-acyltransferase 1: 124262929.
  Retinyl ester => Retinol. Retinyl palmitate + H2O <=> Retinol + Hexadecanoic acid (R02368, EC 3.1.1.-). Catalysed by patatin-like phospholipase domain-containing protein 4: 124262196.
  Retinol <=> Retinyl palmitate. Palmitoyl-CoA + Retinol <=> CoA + Retinyl palmitate (R02367, EC 2.3.1.76). Catalysed by diacylglycerol O-acyltransferase 1: 124262929.
  Retinol => all-trans-13,14-Dihydroretinol. all-trans-13,14-Dihydroretinol + Acceptor <=> Retinol + Reduced acceptor (R07163, EC 1.3.99.23). Catalysed by all-trans-retinol 13,14-reductase: 124254166.
  Retinol <=> Retinal. Retinol + NADP+ <=> Retinal + NADPH + H+ (R08379, EC 1.1.1.300). Catalysed by dehydrogenase/reductase SDR family member 4: 124254246; retinol dehydrogenase 12: 124290118, 124267212, 124290430, 124285180, 124267075.
  Retinol => all-trans-3,4-Didehydroretinol. Retinol + 2 Reduced adrenal ferredoxin + 2 H+ + Oxygen <=> all-trans-3,4-Didehydroretinol + 2 Oxidized adrenal ferredoxin + 2 H2O (R11952, EC 1.14.19.53). Catalysed by all-trans-retinol 3,4-desaturase: 124292172.

Compounds on the reference map, across all species:
Retinal; Retinol; Retinoate; Rhodopsin; 11-cis-Retinol; Retinyl ester; beta-Carotene; 11-cis-Retinal; Retinyl palmitate; 11-cis-Retinyl palmitate; Bathorhodopsin; Lumirhodopsin; Metarhodopsin; Iodopsin; all-trans-Retinoyl-beta-glucuronide; all-trans-13,14-Dihydroretinol; 9-cis-Retinoic acid; all-trans-4-Hydroxyretinoic acid; all-trans-4-Oxoretinoic acid; all-trans-18-Hydroxyretinoic acid; all-trans-5,6-Epoxyretinoic acid; 9-cis-Retinal; 9-cis-Retinol; 4-Oxoretinol; all-trans-3,4-Didehydroretinol

Name of this pathway: Retinol metabolism - Haliotis rubra (blacklip abalone)
KEGG pathway hrj00830
Class: Metabolism > Metabolism of cofactors and vitamins
